One subsystem of EMBL GEMs Provencibacterium massiliense Marseille P2780, a genome-scale metabolic model of Provencibacterium massiliense Marseille P2780: 3 reactions and 1 gene.
The model file names no subsystems; reactions are grouped by the subsystem or pathway that their identifiers have in BiGG, VMH, KEGG or MetaCyc, so a group may be only a fragment of its pathway.

1. L-2,3,4,5-tetrahydrodipicolinate N2-acetyltransferase, EC 2.3.1.89
   Acetyl-CoA + H2O + 2,3,4,5-Tetrahydrodipicolinate -> CoA + N-Acetyl-L-2-amino-6-oxopimelate  (cytosol)

2. E N-acetyl-L,L-diaminopimelate aminotransferase, EC 2.6.1.-
   L-Glutamate + N-Acetyl-L-2-amino-6-oxopimelate <-> 2-Oxoglutarate + N6-Acetyl-LL-2,6-diaminoheptanedioate  (cytosol)

3. N-acetyl-L,L-diaminopimelate deacetylase, EC 3.5.1.47
   H2O + N6-Acetyl-LL-2,6-diaminoheptanedioate <-> LL-2,6-Diaminoheptanedioate + Acetate  (cytosol)
   Genes: WP_079699024.1

Subsystem: Lysine biosynthesis